# Carbapenem biosynthesis - Bradyrhizobium canariense
KEGG pathway bcan00332
Organism: Bradyrhizobium canariense (Prokaryotes > Bacteria > Alphaproteobacteria > Bradyrhizobium)
Genes are placed on KEGG's reference pathway by orthology. The organism may not use every step.
Class: Metabolism > Biosynthesis of other secondary metabolites

Carbapenems are broad-spectrum beta-lactam antibiotics, which are often considered as the antibiotics of last resort. A naturally occurring carbapenem, thienamycin, was first discovered in Streptomyces cattleya. This diagram shows how a simple carbapenem, carbapenem-3-carboxylate, is synthesized from malonyl-CoA and pyrroline-5-carboxylate. For structurally complex carbapenems, such as thienamycin, olivanic acid, epi-thienamycin and carbapenems of the OA-6129 group, uncertainty remains about the mechanism and timing for the inversion of the C-5 carbapenam bridgehead, the desaturation of the C-2/C-3 bond and the attachment of the C-2 and C-6 side chains.

## Reactions
* L-Glutamate => L-Glutamyl 5-phosphate. ATP + L-Glutamate <=> ADP + L-Glutamyl 5-phosphate (R00239, EC 2.7.2.11). Catalysed by glutamate 5-kinase: proB (BcanWSM471_02180).
* L-Glutamyl 5-phosphate => L-Glutamate 5-semialdehyde. L-Glutamate 5-semialdehyde + Orthophosphate + NADP+ <=> L-Glutamyl 5-phosphate + NADPH + H+ (R03313, EC 1.2.1.41). Catalysed by glutamate-5-semialdehyde dehydrogenase: BcanWSM471_02175.
